# ABC transporters - Serratia surfactantfaciens
KEGG pathway ssur02010
Organism: Serratia surfactantfaciens (Prokaryotes > Bacteria > Enterobacteria > Serratia)
Genes are placed on KEGG's reference pathway by orthology. The organism may not use every step.
Only part of this genome's gene assignments is listed here.
Class: Environmental Information Processing > Membrane transport

[Interactions and regulation (reference wiring, genes placed by orthology)]
- Key: -> activation, -| inhibition, => induced expression, =| repressed expression, --- binding, -+- dissociation, ..> indirect effect, -/- lost interaction, ... state change.
- Sulfate/Thiosulfate is linked to ATE40_014485 [cysU] (relation type not given)
- Orthophosphate is linked to the complex of ATE40_020825 [pstB] + ATE40_020815 [pstC] + ATE40_001695 [pstS]/ATE40_020810 [pstS] (relation type not given)
- L-Glutamine is linked to glnQ (relation type not given)
- Orthophosphoric monoester is linked to ATE40_003750 [phnE] (relation type not given)
- Lipopolysaccharide is linked to ATE40_004685 [wzm] (relation type not given)
- Taurine is linked to the complex of tauB + ATE40_019230 [tauA] (relation type not given)
- Alkanesulfonate is linked to ssuC (relation type not given)
- L-Arginine is linked to the complex of artM + ATE40_005030 [artJ] (relation type not given)
- L-Glutamate/L-Aspartate is linked to the complex of artP + ATE40_002615 [gltJ] + ATE40_002610 [gltK] + ATE40_002620 [gltI] (relation type not given)
- Spermidine/Putrescine is linked to ATE40_006705 [potD] (relation type not given)
- Thiamine is linked to the complex of thiQ + thiP (relation type not given)
- Fe3+ is linked to ATE40_003320 [afuA] (relation type not given)
- Molybdate is linked to modB (relation type not given)
- L-Cystine is linked to ATE40_011245 [tcyA] (relation type not given)
- Lipoprotein is linked to ATE40_006680 [lolC_E_F] (relation type not given)
- Putrescine is linked to potG (relation type not given)
- 2-Aminoethylphosphonate is linked to ATE40_007200 [phnT] (relation type not given)
- Maltose/Maltodextrin is linked to the complex of malG + malF (relation type not given)
- Betaine/Choline/L-Proline is linked to ATE40_015915 [proW] (relation type not given)
- Betaine/Choline/L-Proline is linked to ATE40_003925 [opuBD] (relation type not given)
- L-Valine/L-Leucine/L-Isoleucine is linked to the complex of livF/ATE40_012805 [livF] + ATE40_012810 [livG]/ATE40_021875 [livG] + ATE40_012815 [livM]/ATE40_021870 [livM] + ATE40_012820 [livH]/ATE40_021865 [livH] + ATE40_012825 [livK]/ATE40_021860 [livK] (relation type not given)
- D-Methionine is linked to ATE40_003705 [metN] (relation type not given)
- Oligopeptide is linked to the complex of ATE40_010165 [oppF] + ATE40_010170 [oppD] + ATE40_010175 [oppC] + oppB + ATE40_009250 [oppA] group (ATE40_009250 [oppA], ATE40_009710 [oppA], ATE40_010185 [oppA], ATE40_010190 [oppA]) (relation type not given)
- Dipeptide/Heme/5-Aminolevulinate is linked to ATE40_021415 [dppA] (relation type not given)
- Glutathione is linked to ATE40_004445 [gsiA] (relation type not given)
- Coelichelin/Fe-enterobactin is linked to fecE (relation type not given)
- AI-2/D-Ribose/D-Xylose is linked to ATE40_008890 [rbsB] (relation type not given)
- sn-Glycerol 3-phosphate is linked to the complex of ugpC + ATE40_021900 [ugpE] (relation type not given)
- myo-Inositol is linked to ATE40_006460 [inositol transport system permease protein] (relation type not given)

[Genes]
- ATE40_012810: ABC transporter ATP-binding protein [K01995]
- ATE40_021875: high-affinity branched-chain amino acid ABC transporter ATP-binding protein LivG [K01995]
- ATE40_012805: ABC transporter ATP-binding protein [K01996]
- livF (ATE40_021880): branched-chain amino acid ABC transporter ATP-binding protein [K01996]
- ATE40_012820: branched-chain amino acid ABC transporter permease LivH [K01997]
- ATE40_021865: branched-chain amino acid ABC transporter permease LivH [K01997]
- ATE40_012815: branched-chain amino acid ABC transporter permease [K01998]
- ATE40_021870: high-affinity branched-chain amino acid ABC transporter permease LivM [K01998]
- ATE40_012825: branched chain amino acid ABC transporter substrate-binding protein [K01999]
- ATE40_021860: leucine ABC transporter subunit substrate-binding protein LivK [K01999]
- ATE40_015915: proline/betaine ABC transporter permease ProW [K02001]
- ATE40_003320: hypothetical protein [K02012]
- modB (ATE40_003140): molybdate transport system permease protein [K02018]
- ATE40_020825: phosphate ABC transporter ATP-binding protein [K02036; EC 7.3.2.1]
- ATE40_020815: phosphate ABC transporter permease subunit PstC [K02037]
- ATE40_001695: phosphate ABC transporter substrate-binding protein [K02040]
- ATE40_020810: phosphate ABC transporter substrate-binding protein PstS [K02040]
- ATE40_003750: phosphonate ABC transporter, permease protein PhnE [K02042]
- ATE40_014485: sulfate ABC transporter permease subunit CysT [K02046]
- thiQ (ATE40_000235): thiamine transport system ATP-binding protein [K02062; EC 7.6.2.15]
- thiP (ATE40_000240): thiamine transport system permease protein [K02063]
- ATE40_003705: methionine ABC transporter ATP-binding protein [K02071]
- ATE40_011245: cystine transporter subunit [K02424]
- ATE40_021900: glycerol-3-phosphate transporter [K05815]
- ugpC (ATE40_021905): sn-glycerol 3-phosphate transport system ATP-binding protein [K05816; EC 7.6.2.10]
- ATE40_003925: osmoprotectant uptake system permease [K05846]
- ATE40_016565: multidrug ABC transporter permease/ATP-binding protein [K06159]
- ATE40_004685: ABC transporter permease [K09690]
- ATE40_006680: outer membrane-specific lipoprotein transporter subunit LolC [K09808]
- ATE40_005030: arginine ABC transporter substrate-binding protein [K09996]
- artM (ATE40_005035): arginine transport system permease protein [K09998]
- ATE40_002620: glutamate/aspartate ABC transporter substrate-binding protein [K10001]
- ATE40_002610: amino acid ABC transporter permease [K10002]
- ATE40_002615: amino acid ABC transporter permease [K10003]
- artP (ATE40_002605): arginine transporter ATP-binding subunit [K10004; EC 7.4.2.1]
- glnQ (ATE40_004150): glutamine transport system ATP-binding protein [K10038; EC 7.4.2.1]
- malF (ATE40_018760): maltose/maltodextrin transport system permease protein [K10109]
- malG (ATE40_018765): maltose/maltodextrin transport system permease protein [K10110]
- ATE40_008890: rhizopine-binding protein [K10439]
- ATE40_010165: oligopeptide ABC transporter ATP-binding protein OppF [K10823]
- tauB (ATE40_019225): taurine transport system ATP-binding protein [K10831; EC 7.6.2.7]
- ATE40_006705: spermidine/putrescine ABC transporter substrate-binding protein PotD [K11069]
- potG (ATE40_005005): putrescine transport system ATP-binding protein [K11076; EC 7.6.2.16]
- ATE40_007200: 2-aminoethylphosphonate ABC transport system ATP-binding subunit PhnT [K11084]
- ATE40_021415: peptide ABC transporter substrate-binding protein [K12368]
- ATE40_004445: glutathione ABC transporter ATP-binding protein GsiA [K13892]
- ATE40_019230: taurine ABC transporter substrate-binding protein [K15551]
- ssuC (ATE40_005385): sulfonate transport system permease protein [K15554]
- ATE40_009250: oligopeptide ABC transporter substrate-binding protein OppA [K15580]
- ATE40_009710: oligopeptide ABC transporter substrate-binding protein OppA [K15580]
- ATE40_010185: oligopeptide ABC transporter substrate-binding protein OppA [K15580]
- ATE40_010190: oligopeptide ABC transporter substrate-binding protein OppA [K15580]
- oppB (ATE40_010180): oligopeptide transporter permease [K15581]
- ATE40_010175: peptide ABC transporter permease [K15582]
- ATE40_010170: oligopeptide ABC transporter ATP-binding protein OppD [K15583]
- ATE40_005160: cysteine/glutathione ABC transporter ATP-binding protein/permease CydC [K16012]
- ATE40_006460: ABC transporter [K17214]
- ATE40_001950: multidrug ABC transporter permease/ATP-binding protein [K18889]
- fecE (ATE40_014365): iron-siderophore transport system ATP-binding protein [K23188; EC 7.2.2.17, 7.2.2.-]
